L-alanine degradation via dehydrogenase pathway in Nocardia stercoris

Class: Amino-acid degradation. Proteins placed by automatic annotation (unreviewed entries).

Sub-pathway: NH(3) and pyruvate from L-alanine
Step 1 of 1: alanine dehydrogenase (EC 1.4.1.1). Genes: ald (EBN03_25410, A0A3M2KXQ5)
  L-alanine + NAD(+) + H2O = pyruvate + NH4(+) + NADH + H(+) [RHEA:18405]
